L-arginine biosynthesis in Hymenobacter jeollabukensis

Class: Amino-acid biosynthesis. Proteins placed by automatic annotation (unreviewed entries).

Sub-pathway: N(2)-acetyl-L-ornithine from L-glutamate
Step 2 of 4: acetylglutamate kinase (EC 2.7.2.8). Genes: argB (FDY95_25645, A0A5R8WHE7)
  N-acetyl-L-glutamate + ATP = N-acetyl-L-glutamyl 5-phosphate + ADP [RHEA:14629]
Step 3 of 4: N-acetyl-gamma-glutamyl-phosphate reductase (EC 1.2.1.38). Genes: argC (FDY95_25630, A0A5R8WH42)
  N-acetyl-L-glutamate 5-semialdehyde + phosphate + NADP(+) = N-acetyl-L-glutamyl 5-phosphate + NADPH + H(+) [RHEA:21588]

Sub-pathway: carbamoyl phosphate from bicarbonate
Step 1 of 1: carbamoyl-phosphate synthase (glutamine-hydrolyzing) (EC 6.3.5.5). Genes: carA (FDY95_25620, A0A5R8WH29)
  hydrogencarbonate + L-glutamine + 2 ATP + H2O = carbamoyl phosphate + L-glutamate + 2 ADP + phosphate + 2 H(+) [RHEA:18633]
  L-glutamine + H2O = L-glutamate + NH4(+) [RHEA:15889]

Sub-pathway: L-arginine from L-ornithine and carbamoyl phosphate
Step 3 of 3: argininosuccinate lyase (EC 4.3.2.1). Genes: argH (FDY95_25660, A0A5R8WHS5)
  2-(N(omega)-L-arginino)succinate = fumarate + L-arginine [RHEA:24020]

Not placed at a step:
Member: N-succinylornithine carbamoyltransferase (EC 2.1.3.11). Genes: argF' (FDY95_25595, A0A5R8WHN4)
  N(2)-succinyl-L-ornithine + carbamoyl phosphate = N(2)-succinyl-L-citrulline + phosphate + H(+) [RHEA:25884]
Other members. Genes: argG (FDY95_25635, A0A5R8WH28)
